Path2Models BMID000000142200: Pyruvate metabolism
Organism: Amphimedon queenslandica
25 reactions and 29 genes.
The model assigns no subsystems; reactions are grouped by the KEGG pathway of their KEGG reaction, so a group may be only a fragment of its pathway. Arrows are two-way because the pipeline did not curate directions.

reaction | equation | compartment | EC | gene rule | PMID
MNXR35686_i: Succinate:ubiquinone oxidoreductase | succinate(2-) + Ubiquinone ⇌ Ubiquinol + fumarate(2-) | intracellular | 1.3.5.1 | LOC100632409 or LOC100633388 or LOC100633514 | -
MNXR2338_i: (S)-malate hydro-lyase (fumarate-forming) | H2O + fumarate(2-) ⇌ (S)-malate | intracellular | 4.2.1.2 | LOC100635680 | -
MNXR3464_i: (S)-malate:NAD+ oxidoreductase | H(+) + NADH(2-) + oxaloacetate ⇌ NAD(+) + (S)-malate | intracellular | 1.1.1.299, 1.1.1.37, 1.1.1.38 | LOC100639823 or LOC100641593 | -
MNXR657_i: Acetaldehyde:NAD+ oxidoreductase | H2O + acetaldehyde + NAD(+) ⇌ 2 H(+) + NADH(2-) + acetate | intracellular | 1.17.1.4, 1.2.1.18, 1.2.1.19, 1.2.1.21, 1.2.1.22, 1.2.1.24, 1.2.1.28, 1.2.1.3, 1.2.1.31, 1.2.1.32, 1.2.1.36, 1.2.1.39, 1.2.1.41, 1.2.1.46, 1.2.1.47, 1.2.1.48, 1.2.1.5, 1.2.1.69, 1.2.1.8, 1.5.1.12 | LOC100632196 or LOC100634152 or LOC100641287 | -
MNXR56306_i: ATP:acetate adenylyltransferase | H(+) + acetate + ATP ⇌ diphosphate(3-) + acetyl AMP | intracellular | 6.2.1.1 | LOC100632115 or LOC100639483 | -
MNXR56276_i: acetyl adenylate:CoA acetyltransferase | H(+) + AMP + acetyl-CoA(4-) ⇌ CoA + acetyl AMP | intracellular | 6.2.1.1 | LOC100632115 or LOC100639483 | -
MNXR658_i: Acetaldehyde:NADP+ oxidoreductase | H2O + NADP(+) + acetaldehyde ⇌ 2 H(+) + acetate + NADPH | intracellular | 1.2.1.3, 1.2.1.4, 1.2.1.5 | LOC100632196 or LOC100634152 or LOC100641287 | -
MNXR9724_i: Acetate:CoA ligase (ADP-forming) | CoA + acetate + ATP ⇌ acetyl-CoA(4-) + ADP + phosphate | intracellular | 6.2.1.13 | LOC100632115 or LOC100639483 | -
MNXR15075_i: acetyl-CoA:enzyme N6-(dihydrolipoyl)lysine S-acetyltransferase | dihydrolipoylprotein + acetyl-CoA(4-) ⇌ CoA + [Dihydrolipoyllysine-residue acetyltransferase] S-acetyldihydrolipoyllysine | intracellular | 2.3.1.12 | LOC100634474 | -
MNXR59470_i: R03270 | H(+) + [Dihydrolipoyllysine-residue acetyltransferase] S-acetyldihydrolipoyllysine + Thiamine diphosphate ⇌ 2-Hydroxyethyl-ThPP + Enzyme N6-(lipoyl)lysine | intracellular | 1.2.4.1 | LOC100631462 or LOC100631470 | -
MNXR59103_i: pyruvate:thiamin diphosphate acetaldehydetransferase (decarboxylating) | H(+) + H(+) + pyruvate + Thiamine diphosphate ⇌ CO(2) + 2-Hydroxyethyl-ThPP | intracellular | 1.2.4.1, 2.2.1.6, 4.1.1.1 | LOC100631462 or LOC100631470 | -
MNXR55831_i: GTP:oxaloacetate carboxy-lyase (adding GTP;phosphoenolpyruvate-forming) | H(+) + oxaloacetate + GTP ⇌ CO(2) + GDP(2-) + phosphoenolpyruvate | intracellular | 4.1.1.32 | LOC100634531 | -
MNXR57656_i: ITP:oxaloacetate carboxy-lyase (adding ITP; phosphoenolpyruvate-forming) | H(+) + CO(2) + phosphoenolpyruvate + IDP ⇌ ITP(3-) + oxaloacetate | intracellular | 4.1.1.32, 4.1.1.49 | LOC100634531 | -
MNXR4383_i: ATP:oxaloacetate carboxy-lyase (transphosphorylating;phosphoenolpyruvate-forming) | CO(2) + ADP + phosphoenolpyruvate ⇌ ATP + oxaloacetate | intracellular | 4.1.1.49 | LOC100634531 | -
MNXR4381_i: phosphate:oxaloacetate carboxy-lyase (adding phosphate;phosphoenolpyruvate-forming) | H(+) + oxaloacetate + phosphate ⇌ CO(2) + H2O + phosphoenolpyruvate | intracellular | 4.1.1.31 | LOC100634531 | -
MNXR56605_i: pyruvate:ferredoxin 2-oxidoreductase (CoA-acetylating) | H(+) + CO(2) + reduced ferredoxin + acetyl-CoA(4-) ⇌ CoA + oxidized ferredoxin + pyruvate | intracellular | 1.2.7.-, 1.2.7.1 | LOC100631462 or LOC100631470 or LOC100634474 or LOC100640270 | -
MNXR4545_i: ATP:pyruvate 2-O-phosphotransferase | pyruvate + ATP ⇌ H(+) + ADP + phosphoenolpyruvate | intracellular | 2.7.1.40 | LOC100632648 or LOC100633847 or LOC100635383 or LOC100637474 or LOC100639531 or LOC100641985 | -
MNXR15015_i: NTP:pyruvate O2-phosphotransferase | pyruvate + ribonucleoside triphosphate ⇌ ribonucleoside diphosphate + phosphoenolpyruvate | intracellular | 2.7.1.40 | LOC100632648 or LOC100633847 | -
MNXR4414_i: ATP:pyruvate,water phosphotransferase | H2O + pyruvate + ATP ⇌ 2 H(+) + AMP + phosphoenolpyruvate + phosphate | intracellular | 2.7.9.2 | LOC100632648 or LOC100633847 | -
MNXR1397_i: (R)-Lactate:ferricytochrome-c 2-oxidoreductase | 2 H(+) + pyruvate + 2 ferrocytochrome c ⇌ 2 ferricytochrome c + (R)-lactate | intracellular | 1.1.2.4 | LOC100641603 | -
MNXR2772_i: (R)-S-Lactoylglutathione hydrolase | H(+) + (R)-lactate + glutathione ⇌ (R)-S-lactoylglutathionate(1-) + H2O | intracellular | 3.1.2.6 | LOC100640686 | -
MNXR3231_i: (R)-S-Lactoylglutathione methylglyoxal-lyase (isomerizing) | methylglyoxal + glutathione ⇌ (R)-S-lactoylglutathionate(1-) | intracellular | 4.4.1.5 | LOC100636122 | -
MNXR4175_i: Acetyl-CoA:formate C-acetyltransferase | CoA + pyruvate ⇌ acetyl-CoA(4-) + formate | intracellular | 1.97.1.4, 2.3.1.54 | LOC100631462 or LOC100631470 or LOC100634474 or LOC100640270 | -
MNXR341_i: Acetyl-CoA:acetyl-CoA C-acetyltransferase | CoA + acetoacetyl-CoA(4-) ⇌ 2 acetyl-CoA(4-) | intracellular | 2.3.1.16, 2.3.1.9 | LOC100637195 or LOC100640482 | -
MNXR60456_i: enzyme N6-(dihydrolipoyl)lysine:NAD+ oxidoreductase | H(+) + NADH(2-) + Enzyme N6-(lipoyl)lysine ⇌ dihydrolipoylprotein + NAD(+) | intracellular | 1.8.1.4 | LOC100640270 or LOC100633634 or LOC100637224 | -

Genes: LOC100632196, LOC100634152, LOC100641287, LOC100631462, LOC100631470, LOC100634474, LOC100632648, LOC100633847, LOC100635383, LOC100637474, LOC100639531, LOC100641985, LOC100640270, LOC100633634, LOC100637224, LOC100634531, LOC100632409, LOC100633388, LOC100633514, LOC100635680, LOC100639823, LOC100641593, LOC100637195, LOC100640482, LOC100636122, LOC100641603, LOC100640686, LOC100632115, LOC100639483